One subsystem of AGORA2 Desulfovibrio piger ATCC 29098, a genome-scale metabolic model of Desulfovibrio piger ATCC 29098, version 2.01: 15 reactions and 14 genes.

- L-2-amino-3-oxobutanoic acid + H+ -> ammonioacetone + CO2 in the cytosol. L-2-amino-3-oxobutanoate decarboxylation (spontaneous) (EC 1.1.1.381), no gene assigned.
- ammonioacetone + H+ + NADH -> 1-Aminopropan-2-ol + NAD+ in the cytosol. aminopropanol dehydrogenase (EC 1.1.1.75), no gene assigned.
- L-aspartate + ATP -> 4-Phospho-L-aspartate + ADP in the cytosol. aspartate kinase, irreversible, encoded by 411464.8.1079.peg.
- L-Aspartate 4-semialdehyde + NADP+ + phosphate <-> 4-Phospho-L-aspartate + H+ + NADPH in the cytosol. aspartate-semialdehyde dehydrogenase (EC 1.2.1.11), encoded by 411464.8.1516_2.peg.
- L-serine + 5,6,7,8-Tetrahydrofolate <-> Glycine + H2O + 5,10-Methylenetetrahydrofolate in the cytosol. Glycine Hydroxymethyltransferase, Reversible (EC 2.1.2.1), encoded by 411464.8.291.peg.
- Glycine + H+ + Lipoylprotein -> S-Aminomethyldihydrolipoylprotein + CO2 in the cytosol. glycine-cleavage complex (EC 1.4.4.2), encoded by 411464.8.peg.1803 and 411464.8.peg.1804.
- S-Aminomethyldihydrolipoylprotein + 5,6,7,8-Tetrahydrofolate -> Dihydrolipolprotein + 5,10-Methylenetetrahydrofolate + Ammonium in the cytosol. glycine cleavage complex (EC 2.1.2.10), encoded by 411464.8.peg.1801 and 411464.8.peg.1802.
- Dihydrolipolprotein + NAD+ -> H+ + Lipoylprotein + NADH in the cytosol. glycine-cleavage complex (EC 1.8.1.4), encoded by 411464.8.peg.1802 and 411464.8.peg.1803 and 411464.8.peg.1804.
- L-homoserine + NAD+ <-> L-Aspartate 4-semialdehyde + H+ + NADH in the cytosol. homoserine dehydrogenase (NADH) (EC 1.1.1.3), encoded by 411464.8.1414.peg.
- L-homoserine + NADP+ <-> L-Aspartate 4-semialdehyde + H+ + NADPH in the cytosol. homoserine dehydrogenase (NADPH) (EC 1.1.1.3), encoded by 411464.8.1414.peg.
- ATP + L-homoserine -> ADP + H+ + O-phosphonato-L-homoserine(2-) in the cytosol. homoserine kinase (EC 2.7.1.39), encoded by 411464.8.peg.962.
- H2O + O-phosphonato-L-homoserine(2-) -> phosphate + L-threonine in the cytosol. Threonine Synthase (EC 4.2.3.1), encoded by 411464.8.2120.peg.
- L-threonine -> 2-Oxobutanoate + Ammonium in the cytosol. L-Threonine Deaminase (EC 4.3.1.19), encoded by 411464.8.5_3.peg.
- 3-Phospho-D-glycerate + NAD+ <-> 3-phosphonatooxypyruvate(3-) + H+ + NADH in the cytosol. 3-Phospho-D-glycerateNAD+ 2-oxidoreductase (EC 1.1.1.95), encoded by 411464.8.1613.peg or 411464.8.2386.peg.
- 3-phosphonatooxypyruvate(3-) + L-glutamate -> 2-Oxoglutarate + O-Phospho-L-serine in the cytosol. Phosphoserine Transaminase (EC 2.6.1.52), encoded by 411464.8.326_5.peg.

Subsystem: Glycine, serine, alanine, and threonine metabolism